# Polyketide sugar unit biosynthesis - Litorivicinus lipolyticus
KEGG pathway llp00523
Organism: Litorivicinus lipolyticus (Prokaryotes > Bacteria > other Gammaproteobacteria > Litorivicinus)
Genes are placed on KEGG's reference pathway by orthology. The organism may not use every step.
Class: Metabolism > Metabolism of terpenoids and polyketides

dTDP-L-Rha biosynthesis, Glc-1P => dTDP-L-Rha (module M00793, complete in this genome):
1. D-Glucose 1-phosphate => dTDP-glucose. dTTP + D-Glucose 1-phosphate <=> Diphosphate + dTDP-glucose (R02328, EC 2.7.7.24). Catalysed by glucose-1-phosphate thymidylyltransferase: rfbA (GH975_05905), rfbA (GH975_08675).
2. dTDP-glucose => dTDP-4-oxo-6-deoxy-D-glucose. dTDP-glucose <=> dTDP-4-oxo-6-deoxy-D-glucose + H2O (R06513, EC 4.2.1.46). Catalysed by dTDP-glucose 4,6-dehydratase: rfbB (GH975_08680), rfbB (GH975_11585).
3. dTDP-4-oxo-6-deoxy-D-glucose <=> dTDP-4-dehydro-beta-L-rhamnose (R06514, EC 5.1.3.13). Catalysed by dTDP-4-dehydrorhamnose 3,5-epimerase: rfbC (GH975_05915), rfbC (GH975_08670).
4. dTDP-4-dehydro-beta-L-rhamnose => dTDP-L-rhamnose. dTDP-L-rhamnose + NADP+ <=> dTDP-4-dehydro-beta-L-rhamnose + NADPH + H+ (R02777, EC 1.1.1.133). Catalysed by dTDP-4-dehydrorhamnose reductase: rfbD (GH975_05920), rfbD (GH975_08665), GH975_09660.

Compounds on the reference map, across all species:
D-Glucose 1-phosphate; dTDP-4-dehydro-beta-L-rhamnose; dTDP-glucose; dTDP-6-deoxy-beta-L-talose; dTDP-L-rhamnose; dTDP-4-amino-4,6-dideoxy-D-glucose; dTDP-D-glucuronate; dTDP-3,4-dioxo-2,6-dideoxy-D-glucose; dTDP-D-fucose; dTDP-4-dimethylamino-4,6-dideoxy-5-C-methyl-D-allose; dTDP-4-oxo-5-C-methyl-L-rhamnose; dTDP-4-amino-4,6-dideoxy-5-C-methyl-D-allose; dTDP-4-oxo-6-deoxy-D-glucose; dTDP-3-oxo-6-deoxy-D-glucose; dTDP-3-oxo-4,6-dideoxy-D-glucose; dTDP-3-amino-3,4,6-trideoxy-D-glucose; dTDP-D-desosamine; dTDP-6-deoxy-D-allose; dTDP-3-methyl-4-oxo-2,6-dideoxy-L-allose; dTDP-L-mycarose; Maltol; dTDP-L-megosamine; dTDP-L-olivose; dTDP-L-oleandrose; dTDP-4-oxo-2,6-dideoxy-D-glucose; dTDP-3-amino-3,6-dideoxy-D-glucose; dTDP-4-oxo-6-deoxy-D-allose; dTDP-4-oxo-2,6-dideoxy-L-mannose; dTDP-4-oxo-2,6-dideoxy-D-allose; dTDP-D-mycaminose; dTDP-3-amino-2,3,6-trideoxy-4-keto-D-glucose; dTDP-5-dimethyl-L-lyxose; dTDP-3-oxo-2,6-dideoxy-D-glucose; dTDP-2,6-dideoxy-D-kanosamine; dTDP-D-angolosamine; dTDP-4-oxo-2,3,6-trideoxy-D-glucose; dTDP-4-amino-2,3,4,6-tetradeoxy-D-glucose; dTDP-D-forosamine; dTDP-3-methyl-4-oxo-2,6-dideoxy-D-glucose; dTDP-3-amino-3,6-dideoxy-alpha-D-galactopyranose; dTDP-3-dimethylamino-3,6-dideoxy-alpha-D-galactopyranose; dTDP-3-dehydro-6-deoxy-alpha-D-galactopyranose; dTDP-3-acetamido-3,6-dideoxy-alpha-D-galactopyranose; dTDP-alpha-D-fucofuranose; dTDP-3-O-methyl-4-oxo-2,6-dideoxy-L-mannose; dTDP-3-N,N-dimethylamino-2,3,6-trideoxy-4-keto-D-glucose; dTDP-3-N,N-dimethylamino-4-oxo-2,3,6-trideoxy-L-allose; dTDP-4-hydroxyamino-4,6-dideoxy-alpha-D-glucose; dTDP-4-deoxy-4-thio-alpha-D-digitoxose; dTDP-3-O-methyl-beta-L-rhamnose; dTDP-4-oxo-alpha-D-xylose; dTDP-4-oxo-2-deoxy-alpha-D-pentos-2-ene; dTDP-4-oxo-2-deoxy-beta-L-xylose; dTDP-4-amino-2,4-dideoxy-beta-L-xylose; dTDP-4-methylamino-2,4-dideoxy-beta-L-xylose; dTDP-4-ethylamino-3-O-methyl-2,4-dideoxy-L-threo-pentopyranose; dTDP-3-methyl-4-oxo-alpha-D-ribopyranose; dTDP-madurosamine

Modules complete in this genome:
  dTDP-L-Rha biosynthesis, Glc-1P => dTDP-L-Rha (M00793)

Related pathways:
  Novobiocin biosynthesis; Amino sugar and nucleotide sugar metabolism; Streptomycin biosynthesis
